Organism: Spirodela polyrhiza
Source: MapMan bin assignment (MapMan store resource 545)

Genes assigned to this bin (2):
- spipo16g0025600
- spipo1g0054400

MapMan bin: Protein modification > phosphorylation > bifunctional protein kinase and mRNA endoribonuclease (IRE)
Identifier: 18.4.12
Parent bin: Protein modification > phosphorylation
